Organism: Zoysia pacifica
Source: PlantRegMap (part 14 of 19)

Genes with the motif in their promoter, continued:
Zpz_sc00057.1.g00330.1.sm.mkhc, Zpz_sc00346.1.g00040.1.am.mk, Zpz_sc00448.1.g00100.1.sm.mk, Zpz_sc00065.1.g00280.1.sm.mk, Zpz_sc00140.1.g00650.1.am.mk, Zpz_sc00314.1.g00250.1.sm.mkhc, Zpz_sc07532.1.g00010.1.am.mk, Zpz_sc00464.1.g00090.1.am.mk, Zpz_sc00942.1.g00140.1.am.mk, Zpz_sc00268.1.g00330.1.sm.mk, Zpz_sc00234.1.g00390.1.am.mk, Zpz_sc01281.1.g00040.1.sm.mkhc, Zpz_sc01465.1.g00020.1.am.mk, Zpz_sc04292.1.g00020.1.am.mk, Zpz_sc00294.1.g00060.1.sm.mk, Zpz_sc00180.1.g00180.1.sm.mk, Zpz_sc07045.1.g00010.1.am.mk, Zpz_sc00463.1.g00080.1.am.mk, Zpz_sc01583.1.g00030.1.am.mk, Zpz_sc03246.1.g00010.1.am.mk, Zpz_sc01643.1.g00040.1.sm.mk, Zpz_sc01300.1.g00060.1.am.mk, Zpz_sc00269.1.g00270.1.sm.mkhc, Zpz_sc00643.1.g00160.1.sm.mk, Zpz_sc04260.1.g00010.1.sm.mk,
Zpz_sc00168.1.g00300.1.sm.mkhc, Zpz_sc01401.1.g00130.1.sm.mkhc, Zpz_sc01805.1.g00040.1.sm.mk, Zpz_sc00134.1.g00350.1.am.mk, Zpz_sc01578.1.g00110.1.am.mk, Zpz_sc00598.1.g00120.1.sm.mk, Zpz_sc00264.1.g00480.1.sm.mk, Zpz_sc00174.1.g00600.1.sm.mk, Zpz_sc00821.1.g00100.1.am.mkhc, Zpz_sc00329.1.g00230.1.am.mk, Zpz_sc02325.1.g00040.1.am.mk, Zpz_sc04136.1.g00050.1.am.mk, Zpz_sc05353.1.g00010.1.am.mk, Zpz_sc03380.1.g00070.1.sm.mk, Zpz_sc00765.1.g00180.1.sm.mk, Zpz_sc04799.1.g00010.1.am.mk, Zpz_sc00391.1.g00370.1.sm.mkhc, Zpz_sc01975.1.g00070.1.sm.mk, Zpz_sc00580.1.g00070.1.am.mk, Zpz_sc01019.1.g00090.1.am.mkhc, Zpz_sc00669.1.g00120.1.sm.mkhc, Zpz_sc03071.1.g00060.1.am.mk, Zpz_sc00120.1.g00470.1.sm.mkhc, Zpz_sc00788.1.g00070.1.am.mk, Zpz_sc01137.1.g00060.1.sm.mk,
Zpz_sc01198.1.g00200.1.am.mk, Zpz_sc04315.1.g00020.1.sm.mk, Zpz_sc03018.1.g00030.1.am.mk, Zpz_sc00579.1.g00100.1.am.mk, Zpz_sc01525.1.g00090.1.am.mk, Zpz_sc08531.1.g00010.1.am.mk, Zpz_sc00026.1.g00870.1.am.mk, Zpz_sc00389.1.g00360.1.am.mkhc, Zpz_sc00471.1.g00140.1.am.mk, Zpz_sc01370.1.g00100.1.sm.mk, Zpz_sc01665.1.g00060.1.am.mkhc, Zpz_sc02201.1.g00060.1.am.mk, Zpz_sc02084.1.g00120.1.am.mk, Zpz_sc00068.1.g00280.1.am.mk, Zpz_sc01475.1.g00020.1.am.mk, Zpz_sc00780.1.g00110.1.sm.mk, Zpz_sc04171.1.g00010.1.am.mk, Zpz_sc00002.1.g01290.1.sm.mkhc, Zpz_sc02016.1.g00060.1.am.mk, Zpz_sc00576.1.g00250.1.sm.mkhc, Zpz_sc00080.1.g00180.1.sm.mk, Zpz_sc01080.1.g00200.1.sm.mkhc, Zpz_sc00908.1.g00030.1.am.mk, Zpz_sc00222.1.g00150.1.am.mk, Zpz_sc01577.1.g00120.1.am.mk,
Zpz_sc02121.1.g00090.1.am.mk, Zpz_sc00008.1.g01040.1.sm.mk, Zpz_sc00668.1.g00190.1.am.mk, Zpz_sc00442.1.g00100.1.am.mk, Zpz_sc01595.1.g00010.1.es.mkhc, Zpz_sc00034.1.g00470.1.am.mk, Zpz_sc00658.1.g00070.1.am.mk, Zpz_sc03339.1.g00020.1.sm.mk, Zpz_sc01526.1.g00170.1.am.mk, Zpz_sc00108.1.g00190.1.am.mk, Zpz_sc00370.1.g00370.1.sm.mkhc, Zpz_sc00124.1.g00180.1.sm.mk, Zpz_sc01578.1.g00140.1.sm.mk, Zpz_sc00494.1.g00070.1.am.mk, Zpz_sc01328.1.g00100.1.am.mk, Zpz_sc01108.1.g00050.1.am.mk, Zpz_sc02526.1.g00040.1.sm.mkhc, Zpz_sc05532.1.g00010.1.am.mk, Zpz_sc00223.1.g00570.1.am.mkhc, Zpz_sc00073.1.g00050.1.sm.mkhc, Zpz_sc03054.1.g00010.1.am.mk, Zpz_sc01457.1.g00060.1.sm.mkhc, Zpz_sc00047.1.g00510.1.am.mkhc, Zpz_sc02012.1.g00010.1.sm.mk, Zpz_sc00291.1.g00100.1.sm.mk,
Zpz_sc00017.1.g00980.1.am.mk, Zpz_sc04996.1.g00030.1.sm.mkhc, Zpz_sc02840.1.g00050.1.am.mk, Zpz_sc01380.1.g00070.1.am.mk, Zpz_sc02856.1.g00050.1.am.mk, Zpz_sc00283.1.g00170.1.sm.mkhc, Zpz_sc00509.1.g00190.1.am.mk, Zpz_sc00626.1.g00160.1.am.mk, Zpz_sc05903.1.g00010.1.sm.mk, Zpz_sc01255.1.g00150.1.am.mk, Zpz_sc03183.1.g00040.1.am.mk, Zpz_sc04017.1.g00030.1.sm.mkhc, Zpz_sc00663.1.g00030.1.am.mk, Zpz_sc00032.1.g00160.1.am.mk, Zpz_sc00774.1.g00170.1.am.mk, Zpz_sc01619.1.g00010.1.am.mk, Zpz_sc00017.1.g01130.1.sm.mk, Zpz_sc00101.1.g00190.1.sm.mk, Zpz_sc03783.1.g00010.1.sm.mk, Zpz_sc01067.1.g00240.1.am.mk, Zpz_sc00730.1.g00140.1.sm.mkhc, Zpz_sc03684.1.g00010.1.am.mk, Zpz_sc00805.1.g00020.1.am.mk, Zpz_sc01277.1.g00100.1.sm.mkhc, Zpz_sc01134.1.g00260.1.am.mk,
Zpz_sc00083.1.g00390.1.am.mk, Zpz_sc00644.1.g00030.1.am.mk, Zpz_sc01166.1.g00030.1.am.mk, Zpz_sc01151.1.g00040.1.am.mk, Zpz_sc01563.1.g00030.1.sm.mk, Zpz_sc01716.1.g00140.1.sm.mk, Zpz_sc03897.1.g00050.1.sm.mk, Zpz_sc00501.1.g00220.1.am.mk, Zpz_sc01497.1.g00040.1.am.mk, Zpz_sc00025.1.g00110.1.sm.mk, Zpz_sc00226.1.g00140.1.sm.mk, Zpz_sc00470.1.g00390.1.am.mk, Zpz_sc00418.1.g00140.1.sm.mkhc, Zpz_sc01956.1.g00060.1.am.mk, Zpz_sc00281.1.g00590.1.am.mk, Zpz_sc00101.1.g00230.1.sm.mk, Zpz_sc00017.1.g01170.1.am.mk, Zpz_sc01717.1.g00050.1.am.mk, Zpz_sc03184.1.g00040.1.am.mk, Zpz_sc00188.1.g00130.1.am.mk, Zpz_sc01990.1.g00080.1.am.mk, Zpz_sc02461.1.g00020.1.am.mk, Zpz_sc00004.1.g00900.1.sm.mk, Zpz_sc02863.1.g00090.1.am.mk, Zpz_sc02663.1.g00070.1.am.mk,
Zpz_sc04244.1.g00010.1.am.mkhc, Zpz_sc01409.1.g00070.1.am.mk, Zpz_sc01271.1.g00210.1.am.mk, Zpz_sc00609.1.g00140.1.am.mk, Zpz_sc02116.1.g00120.1.sm.mkhc, Zpz_sc00978.1.g00060.1.am.mk, Zpz_sc00552.1.g00060.1.am.mk, Zpz_sc00122.1.g00190.1.am.mk, Zpz_sc00079.1.g00620.1.am.mk, Zpz_sc02169.1.g00060.1.am.mk, Zpz_sc00774.1.g00040.1.am.mk, Zpz_sc01944.1.g00090.1.am.mk, Zpz_sc00059.1.g00200.1.am.mk, Zpz_sc00533.1.g00200.1.sm.mk, Zpz_sc00054.1.g00270.1.am.mk, Zpz_sc02298.1.g00020.1.sm.mk, Zpz_sc00285.1.g00200.1.sm.mk, Zpz_sc02121.1.g00050.1.am.mk, Zpz_sc00270.1.g00060.1.am.mk, Zpz_sc00432.1.g00130.1.sm.mk, Zpz_sc00262.1.g00080.1.am.mk, Zpz_sc00531.1.g00030.1.sm.mkhc, Zpz_sc01154.1.g00050.1.am.mk, Zpz_sc02009.1.g00010.1.sm.mkhc, Zpz_sc00179.1.g00170.1.sm.mk,
Zpz_sc00663.1.g00130.1.am.mk, Zpz_sc00528.1.g00080.1.am.mk, Zpz_sc00021.1.g00380.1.am.mk, Zpz_sc00356.1.g00190.1.am.mkhc, Zpz_sc00831.1.g00130.1.am.mk, Zpz_sc04456.1.g00030.1.am.mk, Zpz_sc01598.1.g00160.1.am.mk, Zpz_sc00311.1.g00500.1.am.mk, Zpz_sc00363.1.g00430.1.am.mk, Zpz_sc00239.1.g00130.1.am.mk, Zpz_sc03556.1.g00040.1.am.mkhc, Zpz_sc00110.1.g00400.1.am.mkhc, Zpz_sc01314.1.g00150.1.am.mkhc, Zpz_sc00822.1.g00070.1.am.mk, Zpz_sc02477.1.g00030.1.am.mk, Zpz_sc00166.1.g00050.1.sm.mkhc, Zpz_sc00007.1.g00410.1.am.mk, Zpz_sc03041.1.g00060.1.sm.mkhc, Zpz_sc00027.1.g00630.1.am.mk, Zpz_sc00021.1.g00200.1.am.mk, Zpz_sc00318.1.g00140.1.am.mk, Zpz_sc02565.1.g00020.1.sm.mk, Zpz_sc01534.1.g00090.1.am.mk, Zpz_sc02416.1.g00050.1.sm.mkhc, Zpz_sc01808.1.g00130.1.am.mk,
Zpz_sc01202.1.g00120.1.sm.mk, Zpz_sc01733.1.g00060.1.sm.mkhc, Zpz_sc01703.1.g00080.1.sm.mkhc, Zpz_sc00223.1.g00470.1.am.mk, Zpz_sc02968.1.g00030.1.am.mk, Zpz_sc01521.1.g00010.1.am.mk, Zpz_sc00682.1.g00110.1.am.mk, Zpz_sc00094.1.g00020.1.am.mk, Zpz_sc00096.1.g00080.1.am.mk, Zpz_sc00505.1.g00120.1.am.mk, Zpz_sc03998.1.g00030.1.am.mk, Zpz_sc00001.1.g03300.1.am.mk, Zpz_sc00261.1.g00290.1.am.mk, Zpz_sc01879.1.g00220.1.am.mk, Zpz_sc03809.1.g00040.1.sm.mkhc, Zpz_sc00089.1.g00210.1.am.mkhc, Zpz_sc03793.1.g00050.1.sm.mk, Zpz_sc00790.1.g00110.1.sm.mk, Zpz_sc01333.1.g00040.1.am.mk, Zpz_sc00773.1.g00140.1.am.mk, Zpz_sc01972.1.g00040.1.am.mk, Zpz_sc00971.1.g00010.1.am.mk, Zpz_sc00143.1.g00220.1.sm.mk, Zpz_sc04220.1.g00020.1.sm.mkhc, Zpz_sc00992.1.g00160.1.sm.mkhc,
Zpz_sc01782.1.g00040.1.sm.mk, Zpz_sc04287.1.g00020.1.sm.mkhc, Zpz_sc04469.1.g00040.1.sm.mk, Zpz_sc02310.1.g00070.1.sm.mkhc, Zpz_sc00397.1.g00190.1.sm.mk, Zpz_sc06640.1.g00010.1.am.mk, Zpz_sc01528.1.g00180.1.am.mk, Zpz_sc00908.1.g00120.1.am.mk, Zpz_sc00090.1.g00630.1.am.mk, Zpz_sc00339.1.g00330.1.es.mkhc, Zpz_sc02583.1.g00070.1.am.mkhc, Zpz_sc01947.1.g00100.1.am.mk, Zpz_sc00016.1.g00240.1.am.mk, Zpz_sc02182.1.g00050.1.sm.mkhc, Zpz_sc00005.1.g00440.1.am.mk, Zpz_sc03580.1.g00060.1.es.mkhc, Zpz_sc00859.1.g00160.1.sm.mk, Zpz_sc00563.1.g00150.1.am.mk, Zpz_sc04621.1.g00010.1.sm.mk, Zpz_sc00309.1.g00030.1.sm.mkhc, Zpz_sc02576.1.g00090.1.sm.mk, Zpz_sc00782.1.g00110.1.am.mk, Zpz_sc00633.1.g00410.1.am.mk, Zpz_sc03488.1.g00030.1.sm.mkhc, Zpz_sc00329.1.g00240.1.am.mk,
Zpz_sc00428.1.g00050.1.sm.mkhc, Zpz_sc00287.1.g00120.1.am.mk, Zpz_sc00338.1.g00170.1.sm.mkhc, Zpz_sc01803.1.g00030.1.sm.mkhc, Zpz_sc00013.1.g00070.1.am.mk, Zpz_sc00605.1.g00110.1.am.mk, Zpz_sc00656.1.g00060.1.am.mk, Zpz_sc01034.1.g00120.1.am.mkhc, Zpz_sc01570.1.g00010.1.am.mk, Zpz_sc00947.1.g00110.1.am.mk, Zpz_sc01146.1.g00180.1.am.mk, Zpz_sc06119.1.g00010.1.am.mk, Zpz_sc00111.1.g00580.1.es.mkhc, Zpz_sc00658.1.g00200.1.am.mk, Zpz_sc02129.1.g00040.1.am.mk, Zpz_sc03663.1.g00030.1.am.mk, Zpz_sc01187.1.g00040.1.sm.mk, Zpz_sc02594.1.g00010.1.sm.mkhc, Zpz_sc02671.1.g00050.1.am.mk, Zpz_sc00421.1.g00230.1.am.mk, Zpz_sc01334.1.g00070.1.am.mk, Zpz_sc00443.1.g00370.1.am.mk, Zpz_sc00566.1.g00050.1.sm.mkhc, Zpz_sc00008.1.g01110.1.am.mkhc, Zpz_sc00908.1.g00240.1.sm.mk,
Zpz_sc04428.1.g00030.1.sm.mk, Zpz_sc00401.1.g00140.1.am.mk, Zpz_sc01397.1.g00130.1.sm.mkhc, Zpz_sc02932.1.g00090.1.sm.mkhc, Zpz_sc00429.1.g00050.1.sm.mkhc, Zpz_sc00940.1.g00250.1.sm.mkhc, Zpz_sc01815.1.g00090.1.sm.mk, Zpz_sc00346.1.g00190.1.am.mk, Zpz_sc00904.1.g00110.1.am.mk, Zpz_sc00261.1.g00340.1.am.mk, Zpz_sc02501.1.g00010.1.am.mk, Zpz_sc05048.1.g00020.1.am.mk, Zpz_sc01671.1.g00100.1.sm.mkhc, Zpz_sc00246.1.g00410.1.sm.mk, Zpz_sc00590.1.g00160.1.am.mkhc, Zpz_sc00643.1.g00080.1.sm.mk, Zpz_sc00360.1.g00060.1.am.mkhc, Zpz_sc00466.1.g00030.1.am.mk, Zpz_sc01954.1.g00050.1.sm.mkhc, Zpz_sc01976.1.g00070.1.sm.mk, Zpz_sc01479.1.g00180.1.sm.mkhc, Zpz_sc01294.1.g00040.1.sm.mkhc, Zpz_sc00074.1.g00450.1.am.mkhc, Zpz_sc01750.1.g00020.1.sm.mk, Zpz_sc00663.1.g00110.1.am.mk,
Zpz_sc01726.1.g00020.1.am.mk, Zpz_sc00422.1.g00270.1.es.mkhc, Zpz_sc04726.1.g00010.1.am.mk, Zpz_sc06030.1.g00010.1.am.mk, Zpz_sc00372.1.g00250.1.es.mkhc, Zpz_sc00546.1.g00040.1.am.mkhc, Zpz_sc00097.1.g00280.1.sm.mk, Zpz_sc00119.1.g00500.1.am.mk, Zpz_sc07185.1.g00010.1.sm.mk, Zpz_sc03256.1.g00020.1.am.mk, Zpz_sc00001.1.g02030.1.sm.mk, Zpz_sc00579.1.g00280.1.am.mk, Zpz_sc03888.1.g00010.1.am.mk, Zpz_sc00221.1.g00020.1.am.mk, Zpz_sc00177.1.g00200.1.am.mk, Zpz_sc02102.1.g00170.1.am.mk, Zpz_sc00929.1.g00140.1.am.mk, Zpz_sc00058.1.g00850.1.sm.mk, Zpz_sc00547.1.g00170.1.sm.mk, Zpz_sc03054.1.g00040.1.sm.mkhc, Zpz_sc00213.1.g00040.1.am.mk, Zpz_sc02717.1.g00080.1.am.mk, Zpz_sc00433.1.g00180.1.am.mk, Zpz_sc03667.1.g00030.1.sm.mk, Zpz_sc00995.1.g00160.1.am.mk,
Zpz_sc00971.1.g00090.1.am.mk, Zpz_sc00829.1.g00050.1.am.mk, Zpz_sc00880.1.g00110.1.sm.mk, Zpz_sc00032.1.g00420.1.sm.mk, Zpz_sc01371.1.g00010.1.sm.mk, Zpz_sc01552.1.g00170.1.am.mk, Zpz_sc00586.1.g00070.1.sm.mkhc, Zpz_sc01752.1.g00090.1.sm.mk, Zpz_sc00060.1.g00880.1.sm.mkhc, Zpz_sc00213.1.g00260.1.am.mk, Zpz_sc03188.1.g00010.1.am.mk, Zpz_sc04422.1.g00020.1.am.mk, Zpz_sc00056.1.g00240.1.am.mk, Zpz_sc02246.1.g00050.1.am.mk, Zpz_sc04457.1.g00020.1.sm.mk, Zpz_sc00080.1.g00380.1.sm.mkhc, Zpz_sc00468.1.g00220.1.am.mkhc, Zpz_sc03029.1.g00010.1.am.mk, Zpz_sc04225.1.g00030.1.am.mk, Zpz_sc00001.1.g01650.1.am.mk, Zpz_sc00173.1.g00030.1.am.mk, Zpz_sc00228.1.g00140.1.am.mk, Zpz_sc01031.1.g00050.1.sm.mk, Zpz_sc00536.1.g00070.1.es.mkhc, Zpz_sc01098.1.g00160.1.sm.mk,
Zpz_sc00266.1.g00010.1.am.mk, Zpz_sc02761.1.g00060.1.am.mkhc, Zpz_sc01162.1.g00140.1.sm.mk, Zpz_sc01538.1.g00060.1.es.mkhc, Zpz_sc00819.1.g00020.1.am.mk, Zpz_sc00759.1.g00090.1.sm.mkhc, Zpz_sc00407.1.g00080.1.am.mk, Zpz_sc01540.1.g00050.1.am.mk, Zpz_sc00165.1.g00390.1.sm.mk, Zpz_sc00768.1.g00040.1.am.mk, Zpz_sc03031.1.g00020.1.sm.mkhc, Zpz_sc01301.1.g00070.1.sm.mk, Zpz_sc01479.1.g00130.1.sm.mk, Zpz_sc00861.1.g00250.1.am.mk, Zpz_sc02009.1.g00110.1.sm.mkhc, Zpz_sc02354.1.g00080.1.am.mk, Zpz_sc01463.1.g00140.1.am.mk, Zpz_sc05990.1.g00020.1.am.mk, Zpz_sc00425.1.g00280.1.am.mk, Zpz_sc00886.1.g00050.1.am.mk, Zpz_sc01941.1.g00130.1.am.mk, Zpz_sc02425.1.g00070.1.sm.mk, Zpz_sc03310.1.g00020.1.sm.mkhc, Zpz_sc04057.1.g00030.1.am.mk, Zpz_sc00772.1.g00220.1.am.mk,
Zpz_sc00202.1.g00080.1.es.mkhc, Zpz_sc00095.1.g00470.1.sm.mk, Zpz_sc00352.1.g00170.1.am.mk, Zpz_sc00745.1.g00150.1.am.mk, Zpz_sc01344.1.g00050.1.es.mkhc, Zpz_sc00560.1.g00240.1.am.mk, Zpz_sc01089.1.g00160.1.es.mkhc, Zpz_sc02220.1.g00090.1.am.mk, Zpz_sc04071.1.g00030.1.sm.mkhc, Zpz_sc00034.1.g00720.1.am.mk, Zpz_sc00373.1.g00110.1.sm.mkhc, Zpz_sc00721.1.g00210.1.sm.mk, Zpz_sc00048.1.g00510.1.am.mk, Zpz_sc01005.1.g00090.1.am.mk, Zpz_sc00141.1.g00340.1.sm.mk, Zpz_sc01676.1.g00130.1.am.mkhc, Zpz_sc01032.1.g00030.1.am.mkhc, Zpz_sc02117.1.g00160.1.sm.mkhc, Zpz_sc00072.1.g00490.1.sm.mkhc, Zpz_sc06934.1.g00010.1.am.mk, Zpz_sc00932.1.g00040.1.am.mk, Zpz_sc03024.1.g00030.1.sm.mk, Zpz_sc01477.1.g00020.1.sm.mkhc, Zpz_sc00101.1.g00210.1.sm.mk, Zpz_sc02676.1.g00130.1.sm.mkhc,
Zpz_sc01776.1.g00080.1.am.mk, Zpz_sc01870.1.g00080.1.sm.mkhc, Zpz_sc00798.1.g00090.1.sm.mk, Zpz_sc00074.1.g00700.1.am.mk, Zpz_sc00077.1.g00860.1.am.mk, Zpz_sc01081.1.g00130.1.am.mk, Zpz_sc00942.1.g00130.1.am.mk, Zpz_sc01567.1.g00010.1.am.mk, Zpz_sc01237.1.g00150.1.am.mk, Zpz_sc00367.1.g00060.1.am.mk, Zpz_sc00157.1.g00020.1.sm.mkhc, Zpz_sc02509.1.g00120.1.am.mk, Zpz_sc06056.1.g00020.1.am.mk, Zpz_sc06600.1.g00010.1.am.mk, Zpz_sc02057.1.g00030.1.am.mk, Zpz_sc03548.1.g00010.1.am.mk, Zpz_sc02587.1.g00010.1.am.mk, Zpz_sc06198.1.g00020.1.am.mk, Zpz_sc01064.1.g00180.1.sm.mk, Zpz_sc00017.1.g00630.1.am.mkhc, Zpz_sc03625.1.g00030.1.am.mk, Zpz_sc00372.1.g00140.1.am.mk, Zpz_sc00188.1.g00340.1.sm.mk, Zpz_sc00084.1.g00510.1.sm.mkhc, Zpz_sc02692.1.g00110.1.sm.mk,
Zpz_sc01761.1.g00070.1.sm.mk, Zpz_sc00869.1.g00180.1.sm.mkhc, Zpz_sc03152.1.g00040.1.sm.mkhc, Zpz_sc04661.1.g00020.1.am.mk, Zpz_sc00708.1.g00110.1.am.mk, Zpz_sc00785.1.g00160.1.am.mk, Zpz_sc00471.1.g00100.1.am.mk, Zpz_sc00226.1.g00170.1.sm.mk, Zpz_sc03965.1.g00020.1.am.mk, Zpz_sc04387.1.g00040.1.am.mk, Zpz_sc00300.1.g00300.1.am.mk, Zpz_sc00834.1.g00150.1.sm.mkhc, Zpz_sc08251.1.g00010.1.sm.mkhc, Zpz_sc00516.1.g00140.1.am.mk, Zpz_sc00395.1.g00340.1.am.mk, Zpz_sc04107.1.g00020.1.am.mk, Zpz_sc00286.1.g00050.1.sm.mkhc, Zpz_sc01180.1.g00110.1.am.mk, Zpz_sc00391.1.g00030.1.am.mk, Zpz_sc00412.1.g00360.1.sm.mkhc, Zpz_sc00029.1.g00780.1.es.mkhc, Zpz_sc02413.1.g00080.1.am.mk, Zpz_sc00230.1.g00090.1.sm.mk, Zpz_sc00696.1.g00150.1.am.mk, Zpz_sc00039.1.g00420.1.sm.mkhc,
Zpz_sc02624.1.g00050.1.am.mkhc, Zpz_sc03002.1.g00070.1.am.mkhc, Zpz_sc00236.1.g00120.1.am.mkhc, Zpz_sc01479.1.g00030.1.sm.mk, Zpz_sc03777.1.g00060.1.am.mk, Zpz_sc03649.1.g00010.1.sm.mkhc, Zpz_sc00001.1.g01700.1.am.mk, Zpz_sc01830.1.g00110.1.am.mk, Zpz_sc00123.1.g00020.1.am.mk, Zpz_sc00764.1.g00320.1.am.mk, Zpz_sc01312.1.g00110.1.am.mk, Zpz_sc01474.1.g00010.1.am.mk, Zpz_sc00013.1.g01060.1.am.mk, Zpz_sc00704.1.g00080.1.am.mk, Zpz_sc00335.1.g00030.1.am.mk, Zpz_sc00261.1.g00270.1.sm.mkhc, Zpz_sc00446.1.g00050.1.am.mk, Zpz_sc00285.1.g00070.1.am.mk, Zpz_sc02221.1.g00050.1.am.mkhc, Zpz_sc00358.1.g00090.1.sm.mkhc, Zpz_sc00068.1.g00240.1.sm.mk, Zpz_sc00816.1.g00010.1.am.mk, Zpz_sc00845.1.g00150.1.sm.mkhc, Zpz_sc00533.1.g00280.1.am.mkhc, Zpz_sc01050.1.g00040.1.sm.mk,
Zpz_sc00096.1.g00680.1.am.mk, Zpz_sc01354.1.g00140.1.sm.mk, Zpz_sc01784.1.g00080.1.sm.mkhc, Zpz_sc04056.1.g00040.1.am.mk, Zpz_sc00010.1.g00070.1.am.mk, Zpz_sc00794.1.g00240.1.sm.mkhc, Zpz_sc01911.1.g00020.1.am.mk, Zpz_sc00509.1.g00350.1.am.mk, Zpz_sc00951.1.g00040.1.sm.mk, Zpz_sc00140.1.g00630.1.am.mkhc, Zpz_sc04624.1.g00040.1.am.mk, Zpz_sc00591.1.g00140.1.am.mk, Zpz_sc00120.1.g00050.1.am.mk, Zpz_sc00058.1.g00710.1.am.mk, Zpz_sc02836.1.g00070.1.sm.mk, Zpz_sc01034.1.g00090.1.am.mk, Zpz_sc00033.1.g00260.1.sm.mkhc, Zpz_sc01397.1.g00220.1.sm.mkhc, Zpz_sc00947.1.g00060.1.sm.mkhc, Zpz_sc01416.1.g00150.1.am.mk, Zpz_sc00073.1.g00170.1.am.mk, Zpz_sc00295.1.g00150.1.sm.mk, Zpz_sc01605.1.g00150.1.am.mk, Zpz_sc01869.1.g00040.1.sm.mk, Zpz_sc00180.1.g00190.1.sm.mkhc,
Zpz_sc00716.1.g00160.1.sm.mkhc, Zpz_sc00379.1.g00400.1.am.mk, Zpz_sc00253.1.g00130.1.am.mk, Zpz_sc00703.1.g00300.1.sm.mk, Zpz_sc05616.1.g00010.1.am.mkhc, Zpz_sc00954.1.g00090.1.sm.mkhc, Zpz_sc02095.1.g00010.1.am.mk, Zpz_sc02528.1.g00060.1.sm.mk, Zpz_sc02775.1.g00090.1.am.mk, Zpz_sc01118.1.g00020.1.am.mkhc, Zpz_sc00470.1.g00190.1.am.mk, Zpz_sc01294.1.g00140.1.am.mk, Zpz_sc00094.1.g00200.1.am.mk, Zpz_sc01196.1.g00240.1.sm.mkhc, Zpz_sc01443.1.g00150.1.am.mk, Zpz_sc00237.1.g00390.1.sm.mkhc, Zpz_sc02331.1.g00130.1.am.mk, Zpz_sc00419.1.g00350.1.sm.mkhc, Zpz_sc02092.1.g00050.1.am.mkhc, Zpz_sc05260.1.g00020.1.am.mk, Zpz_sc00127.1.g00620.1.sm.mkhc, Zpz_sc00169.1.g00100.1.sm.mkhc, Zpz_sc01841.1.g00070.1.sm.mk, Zpz_sc00048.1.g00210.1.am.mk, Zpz_sc05486.1.g00020.1.am.mk,
Zpz_sc01888.1.g00080.1.am.mk, Zpz_sc01565.1.g00020.1.am.mk, Zpz_sc01630.1.g00020.1.am.mk, Zpz_sc00595.1.g00280.1.sm.mk, Zpz_sc03534.1.g00070.1.sm.mkhc, Zpz_sc03097.1.g00050.1.am.mk, Zpz_sc00990.1.g00140.1.sm.mkhc, Zpz_sc00782.1.g00130.1.am.mk, Zpz_sc00192.1.g00330.1.sm.mkhc, Zpz_sc04644.1.g00020.1.am.mk, Zpz_sc03018.1.g00100.1.sm.mk, Zpz_sc00750.1.g00080.1.am.mk, Zpz_sc00355.1.g00240.1.am.mk, Zpz_sc03665.1.g00040.1.sm.mkhc, Zpz_sc00385.1.g00470.1.am.mk, Zpz_sc02477.1.g00040.1.am.mk, Zpz_sc00294.1.g00140.1.am.mk, Zpz_sc01235.1.g00050.1.am.mk, Zpz_sc02467.1.g00040.1.am.mk, Zpz_sc00774.1.g00090.1.am.mk, Zpz_sc03976.1.g00030.1.sm.mkhc, Zpz_sc00610.1.g00270.1.am.mkhc, Zpz_sc02344.1.g00030.1.am.mk, Zpz_sc01779.1.g00010.1.am.mk, Zpz_sc00309.1.g00370.1.sm.mkhc,
Zpz_sc00055.1.g00070.1.sm.mk, Zpz_sc00026.1.g00490.1.am.mkhc, Zpz_sc01227.1.g00050.1.am.mk, Zpz_sc00289.1.g00100.1.am.mk, Zpz_sc03816.1.g00040.1.sm.mk, Zpz_sc01771.1.g00040.1.sm.mk, Zpz_sc02272.1.g00040.1.sm.mkhc, Zpz_sc00646.1.g00290.1.sm.mkhc, Zpz_sc00400.1.g00070.1.sm.mkhc, Zpz_sc00311.1.g00420.1.am.mk, Zpz_sc01202.1.g00190.1.sm.mkhc, Zpz_sc02736.1.g00010.1.am.mk, Zpz_sc00293.1.g00030.1.sm.mk, Zpz_sc00636.1.g00370.1.am.mk, Zpz_sc02362.1.g00140.1.sm.mk, Zpz_sc01421.1.g00130.1.am.mk, Zpz_sc00546.1.g00350.1.es.mkhc, Zpz_sc04162.1.g00010.1.am.mk, Zpz_sc02451.1.g00010.1.am.mk, Zpz_sc01352.1.g00270.1.sm.mkhc, Zpz_sc00728.1.g00060.1.am.mk, Zpz_sc02247.1.g00080.1.am.mk, Zpz_sc03311.1.g00010.1.am.mk, Zpz_sc00568.1.g00140.1.sm.mk, Zpz_sc02296.1.g00110.1.sm.mk,
Zpz_sc00385.1.g00520.1.sm.mkhc, Zpz_sc02828.1.g00040.1.sm.mkhc, Zpz_sc00104.1.g00350.1.am.mk, Zpz_sc01951.1.g00030.1.sm.mk, Zpz_sc06558.1.g00010.1.sm.mk, Zpz_sc01384.1.g00010.1.am.mk, Zpz_sc00839.1.g00160.1.sm.mkhc, Zpz_sc03847.1.g00010.1.am.mkhc, Zpz_sc00001.1.g01760.1.sm.mkhc, Zpz_sc01779.1.g00120.1.am.mk, Zpz_sc01270.1.g00010.1.sm.mkhc, Zpz_sc00716.1.g00020.1.sm.mkhc, Zpz_sc01775.1.g00040.1.am.mk, Zpz_sc01894.1.g00190.1.sm.mk, Zpz_sc00008.1.g00330.1.am.mk, Zpz_sc01005.1.g00170.1.sm.mk, Zpz_sc02317.1.g00010.1.sm.mkhc, Zpz_sc00363.1.g00120.1.sm.mk, Zpz_sc01116.1.g00030.1.am.mk, Zpz_sc00036.1.g00350.1.am.mk, Zpz_sc00241.1.g00140.1.sm.mkhc, Zpz_sc00568.1.g00070.1.am.mk, Zpz_sc00405.1.g00250.1.am.mk, Zpz_sc05037.1.g00020.1.sm.mk, Zpz_sc01821.1.g00110.1.sm.mkhc,
Zpz_sc06082.1.g00010.1.am.mk, Zpz_sc00044.1.g00060.1.sm.mkhc, Zpz_sc00735.1.g00110.1.sm.mk, Zpz_sc01246.1.g00020.1.sm.mkhc, Zpz_sc02378.1.g00090.1.am.mk, Zpz_sc00120.1.g00610.1.sm.mkhc, Zpz_sc00288.1.g00220.1.sm.mkhc, Zpz_sc02721.1.g00020.1.am.mk, Zpz_sc00278.1.g00340.1.am.mk, Zpz_sc00057.1.g00190.1.sm.mk, Zpz_sc00393.1.g00290.1.am.mk, Zpz_sc00529.1.g00090.1.sm.mkhc, Zpz_sc00111.1.g00140.1.sm.mkhc, Zpz_sc00164.1.g00070.1.sm.mkhc, Zpz_sc03855.1.g00010.1.am.mk, Zpz_sc02936.1.g00010.1.am.mk, Zpz_sc00711.1.g00030.1.am.mk, Zpz_sc00512.1.g00120.1.sm.mkhc, Zpz_sc00022.1.g00410.1.am.mk, Zpz_sc03970.1.g00020.1.am.mk, Zpz_sc02020.1.g00110.1.am.mk, Zpz_sc02825.1.g00010.1.sm.mk, Zpz_sc00768.1.g00090.1.sm.mkhc, Zpz_sc01559.1.g00250.1.am.mk, Zpz_sc03509.1.g00030.1.am.mk,
Zpz_sc00079.1.g00600.1.sm.mk, Zpz_sc03259.1.g00020.1.sm.mkhc, Zpz_sc04293.1.g00020.1.am.mkhc, Zpz_sc01110.1.g00130.1.sm.mk, Zpz_sc00015.1.g00870.1.am.mk, Zpz_sc01034.1.g00020.1.am.mkhc, Zpz_sc02325.1.g00060.1.am.mk, Zpz_sc01766.1.g00050.1.am.mk, Zpz_sc00068.1.g00210.1.sm.mkhc, Zpz_sc00760.1.g00350.1.sm.mkhc, Zpz_sc04549.1.g00020.1.am.mk, Zpz_sc00123.1.g00290.1.am.mk, Zpz_sc00847.1.g00140.1.sm.mk, Zpz_sc00839.1.g00010.1.am.mk, Zpz_sc03478.1.g00050.1.am.mk, Zpz_sc00867.1.g00190.1.sm.mk, Zpz_sc05225.1.g00020.1.am.mk, Zpz_sc00798.1.g00150.1.am.mk, Zpz_sc00893.1.g00130.1.sm.mkhc, Zpz_sc00337.1.g00280.1.am.mk, Zpz_sc00301.1.g00160.1.am.mk, Zpz_sc00376.1.g00130.1.am.mkhc, Zpz_sc00005.1.g00680.1.am.mk, Zpz_sc02924.1.g00010.1.sm.mkhc, Zpz_sc00814.1.g00040.1.am.mk,
Zpz_sc00528.1.g00160.1.am.mk, Zpz_sc01667.1.g00070.1.sm.mkhc, Zpz_sc00392.1.g00260.1.am.mk, Zpz_sc00912.1.g00050.1.am.mk, Zpz_sc00557.1.g00190.1.am.mk, Zpz_sc00089.1.g00170.1.am.mk, Zpz_sc00534.1.g00040.1.am.mk, Zpz_sc00004.1.g00250.1.am.mk, Zpz_sc00794.1.g00260.1.am.mk, Zpz_sc00418.1.g00270.1.am.mk, Zpz_sc01341.1.g00050.1.am.mk, Zpz_sc00467.1.g00140.1.am.mk, Zpz_sc00339.1.g00260.1.sm.mk, Zpz_sc00150.1.g00500.1.am.mk, Zpz_sc00386.1.g00090.1.am.mk, Zpz_sc02834.1.g00030.1.sm.mkhc, Zpz_sc00865.1.g00230.1.sm.mk, Zpz_sc00940.1.g00170.1.am.mk, Zpz_sc00207.1.g00100.1.am.mk, Zpz_sc02333.1.g00120.1.am.mk, Zpz_sc01689.1.g00040.1.am.mk, Zpz_sc01006.1.g00170.1.am.mkhc, Zpz_sc00579.1.g00160.1.sm.mkhc, Zpz_sc00314.1.g00370.1.am.mk, Zpz_sc00607.1.g00140.1.sm.mkhc,
Zpz_sc02660.1.g00030.1.am.mk, Zpz_sc01818.1.g00070.1.sm.mkhc, Zpz_sc00137.1.g00240.1.am.mk, Zpz_sc00576.1.g00070.1.am.mk, Zpz_sc00576.1.g00010.1.am.mk, Zpz_sc00946.1.g00120.1.am.mk, Zpz_sc04034.1.g00040.1.am.mkhc, Zpz_sc00764.1.g00270.1.sm.mk, Zpz_sc02661.1.g00020.1.am.mk, Zpz_sc00090.1.g00700.1.am.mk, Zpz_sc00006.1.g00180.1.sm.mk, Zpz_sc00212.1.g00130.1.am.mk, Zpz_sc00039.1.g00500.1.am.mk, Zpz_sc01141.1.g00180.1.am.mk, Zpz_sc01118.1.g00060.1.sm.mkhc, Zpz_sc02777.1.g00050.1.sm.mk, Zpz_sc00080.1.g00350.1.am.mk, Zpz_sc00229.1.g00150.1.sm.mk, Zpz_sc00693.1.g00090.1.am.mkhc, Zpz_sc03321.1.g00030.1.am.mk, Zpz_sc00165.1.g00420.1.sm.mkhc, Zpz_sc00097.1.g00640.1.am.mk, Zpz_sc02269.1.g00080.1.am.mk, Zpz_sc02950.1.g00030.1.am.mk, Zpz_sc03818.1.g00040.1.sm.mkhc,
Zpz_sc00314.1.g00160.1.sm.mk, Zpz_sc01158.1.g00110.1.am.mk, Zpz_sc01207.1.g00110.1.sm.mkhc, Zpz_sc07704.1.g00010.1.sm.mk, Zpz_sc00091.1.g00100.1.am.mk, Zpz_sc03241.1.g00060.1.sm.mkhc, Zpz_sc03473.1.g00030.1.sm.mk, Zpz_sc00258.1.g00450.1.sm.mkhc, Zpz_sc00586.1.g00090.1.am.mk, Zpz_sc00358.1.g00110.1.am.mk, Zpz_sc00700.1.g00250.1.am.mk, Zpz_sc00365.1.g00310.1.sm.mkhc, Zpz_sc03334.1.g00020.1.sm.mkhc, Zpz_sc00535.1.g00190.1.sm.mkhc, Zpz_sc01029.1.g00020.1.sm.mkhc, Zpz_sc02398.1.g00080.1.am.mk, Zpz_sc04244.1.g00020.1.am.mk, Zpz_sc02656.1.g00030.1.am.mk, Zpz_sc00372.1.g00280.1.sm.mkhc, Zpz_sc01213.1.g00020.1.am.mk, Zpz_sc03492.1.g00050.1.am.mk, Zpz_sc00798.1.g00060.1.sm.mk, Zpz_sc00433.1.g00150.1.am.mkhc, Zpz_sc01265.1.g00040.1.am.mk, Zpz_sc01174.1.g00120.1.am.mk,
Zpz_sc00298.1.g00230.1.sm.mkhc, Zpz_sc03257.1.g00010.1.am.mkhc, Zpz_sc00187.1.g00220.1.sm.mkhc, Zpz_sc04117.1.g00010.1.am.mk, Zpz_sc01272.1.g00110.1.sm.mkhc, Zpz_sc02154.1.g00010.1.sm.mkhc, Zpz_sc02782.1.g00030.1.sm.mkhc, Zpz_sc02083.1.g00090.1.es.mkhc, Zpz_sc01457.1.g00100.1.am.mk, Zpz_sc03610.1.g00010.1.am.mk, Zpz_sc00342.1.g00160.1.am.mkhc, Zpz_sc02113.1.g00010.1.sm.mk, Zpz_sc05131.1.g00010.1.sm.mk, Zpz_sc00784.1.g00010.1.sm.mkhc, Zpz_sc01634.1.g00050.1.sm.mkhc, Zpz_sc00174.1.g00010.1.sm.mk, Zpz_sc00062.1.g00040.1.am.mk, Zpz_sc00022.1.g00700.1.am.mk, Zpz_sc00864.1.g00050.1.am.mk, Zpz_sc01039.1.g00090.1.sm.mkhc, Zpz_sc03452.1.g00020.1.sm.mk, Zpz_sc01499.1.g00030.1.am.mk, Zpz_sc00241.1.g00390.1.sm.mk, Zpz_sc00891.1.g00020.1.am.mk, Zpz_sc00141.1.g00050.1.am.mk,
Zpz_sc00016.1.g01560.1.am.mk, Zpz_sc02414.1.g00160.1.sm.mk, Zpz_sc00172.1.g00110.1.am.mkhc, Zpz_sc00055.1.g00520.1.sm.mkhc, Zpz_sc01178.1.g00160.1.sm.mk, Zpz_sc01658.1.g00140.1.am.mkhc, Zpz_sc05226.1.g00010.1.sm.mkhc, Zpz_sc00029.1.g00300.1.sm.mkhc, Zpz_sc02346.1.g00100.1.am.mk, Zpz_sc00896.1.g00190.1.am.mk, Zpz_sc00787.1.g00080.1.sm.mkhc, Zpz_sc04422.1.g00030.1.am.mk, Zpz_sc00032.1.g00730.1.am.mk, Zpz_sc00022.1.g00430.1.sm.mkhc, Zpz_sc04962.1.g00040.1.am.mk, Zpz_sc02826.1.g00080.1.am.mk, Zpz_sc02881.1.g00020.1.am.mk, Zpz_sc01314.1.g00170.1.sm.mkhc, Zpz_sc01694.1.g00070.1.sm.mkhc, Zpz_sc00010.1.g00110.1.am.mk, Zpz_sc00419.1.g00030.1.sm.mkhc, Zpz_sc00543.1.g00250.1.am.mk, Zpz_sc02488.1.g00050.1.am.mk, Zpz_sc00453.1.g00340.1.am.mk, Zpz_sc01304.1.g00050.1.am.mk,
Zpz_sc00132.1.g00160.1.sm.mk, Zpz_sc01921.1.g00020.1.sm.mkhc, Zpz_sc02532.1.g00020.1.am.mk, Zpz_sc00244.1.g00340.1.am.mk, Zpz_sc02326.1.g00070.1.am.mkhc, Zpz_sc02258.1.g00080.1.sm.mkhc, Zpz_sc00883.1.g00040.1.sm.mk, Zpz_sc00607.1.g00130.1.am.mk, Zpz_sc02003.1.g00170.1.am.mk, Zpz_sc03992.1.g00020.1.am.mkhc, Zpz_sc01710.1.g00140.1.sm.mkhc, Zpz_sc01377.1.g00040.1.sm.mk, Zpz_sc01177.1.g00050.1.am.mk, Zpz_sc02439.1.g00040.1.am.mk, Zpz_sc01413.1.g00160.1.sm.mkhc, Zpz_sc01662.1.g00040.1.am.mk, Zpz_sc00181.1.g00620.1.am.mk, Zpz_sc00889.1.g00150.1.sm.mkhc, Zpz_sc00041.1.g00340.1.sm.mk, Zpz_sc01439.1.g00050.1.sm.mkhc, Zpz_sc00690.1.g00230.1.sm.mkhc, Zpz_sc00074.1.g00120.1.am.mkhc, Zpz_sc03278.1.g00060.1.sm.mk, Zpz_sc00046.1.g00820.1.sm.mkhc, Zpz_sc02247.1.g00020.1.am.mk,
Zpz_sc00558.1.g00160.1.am.mk, Zpz_sc00697.1.g00150.1.am.mk, Zpz_sc01859.1.g00100.1.am.mk, Zpz_sc00499.1.g00220.1.am.mk, Zpz_sc02724.1.g00010.1.am.mk, Zpz_sc00924.1.g00070.1.am.mk, Zpz_sc00003.1.g00860.1.sm.mk, Zpz_sc01370.1.g00120.1.am.mk, Zpz_sc01454.1.g00110.1.sm.mk, Zpz_sc01792.1.g00070.1.sm.mkhc, Zpz_sc00013.1.g00060.1.am.mk, Zpz_sc02173.1.g00160.1.am.mk, Zpz_sc01051.1.g00170.1.am.mk, Zpz_sc01951.1.g00040.1.sm.mkhc, Zpz_sc00029.1.g00270.1.sm.mkhc, Zpz_sc01339.1.g00200.1.am.mk, Zpz_sc01022.1.g00120.1.sm.mk, Zpz_sc01747.1.g00040.1.sm.mkhc, Zpz_sc04652.1.g00010.1.sm.mkhc, Zpz_sc03230.1.g00010.1.am.mk, Zpz_sc00700.1.g00140.1.am.mkhc, Zpz_sc00569.1.g00140.1.sm.mkhc, Zpz_sc01605.1.g00040.1.sm.mkhc, Zpz_sc05036.1.g00010.1.am.mk, Zpz_sc00928.1.g00060.1.am.mk,
Zpz_sc00315.1.g00380.1.sm.mkhc, Zpz_sc00838.1.g00060.1.sm.mkhc, Zpz_sc03183.1.g00010.1.es.mkhc, Zpz_sc00464.1.g00170.1.am.mk, Zpz_sc05809.1.g00020.1.sm.mk, Zpz_sc01235.1.g00200.1.sm.mkhc, Zpz_sc03655.1.g00030.1.sm.mk, Zpz_sc04091.1.g00020.1.sm.mk, Zpz_sc02345.1.g00020.1.am.mkhc, Zpz_sc00168.1.g00220.1.am.mk, Zpz_sc05041.1.g00010.1.am.mk, Zpz_sc02792.1.g00030.1.am.mkhc, Zpz_sc00954.1.g00180.1.am.mk, Zpz_sc01895.1.g00050.1.sm.mkhc, Zpz_sc00123.1.g00050.1.sm.mk, Zpz_sc07099.1.g00010.1.am.mk, Zpz_sc01173.1.g00050.1.am.mk, Zpz_sc00994.1.g00080.1.sm.mk, Zpz_sc00398.1.g00180.1.sm.mk, Zpz_sc01329.1.g00010.1.sm.mkhc, Zpz_sc03882.1.g00030.1.sm.mkhc, Zpz_sc01263.1.g00080.1.am.mk, Zpz_sc01505.1.g00060.1.sm.mkhc, Zpz_sc03350.1.g00030.1.am.mk, Zpz_sc04358.1.g00040.1.am.mk

Regulon: Zpz_sc03791.1.g00050.1.am.mk targets
